Hydrogen sulfide biosynthesis in Craterilacuibacter sinensis

Class: Sulfur metabolism. Proteins placed by automatic annotation (unreviewed entries).

Sub-pathway: sulfite from sulfate
Step 1 of 3: sulfate adenylyltransferase (EC 2.7.7.4). Genes: cysD (GQF02_04715, A0A845BJ12), cysN (GQF02_04720, A0A845BPU5)
  sulfate + ATP + H(+) = adenosine 5'-phosphosulfate + diphosphate [RHEA:18133]
